MapMan bin: Coenzyme metabolism > phylloquinone biosynthesis > multifunctional phylloquinone biosynthesis protein (PHYLLO)
Species: Avicennia marina
Database: MapMan bin assignment (PLAZA 5.0)
Identifier: 7.14.3
Parent bin: Coenzyme metabolism > phylloquinone biosynthesis

Genes assigned to this bin (1):
- MSTRG.795
